A KEGG organism pathway
Organism: Mannheimia sp. USDA-ARS-USMARC-1261 (Prokaryotes > Bacteria > other Gammaproteobacteria > Mannheimia)
Derived from the reference map by orthology, which does not show that the pathway is active here.

## Reaction sequence 1
(1) 5-Phospho-alpha-D-ribose 1-diphosphate + L-Glutamine => 5-Phosphoribosylamine. 5-Phosphoribosylamine + Diphosphate + L-Glutamate <=> L-Glutamine + 5-Phospho-alpha-D-ribose 1-diphosphate + H2O (R01072, EC 2.4.2.14). Catalysed by amidophosphoribosyltransferase: X781_9270.
(2) 5-Phosphoribosylamine => 5'-Phosphoribosylglycinamide. ATP + 5-Phosphoribosylamine + Glycine <=> ADP + Orthophosphate + 5'-Phosphoribosylglycinamide (R04144, EC 6.3.4.13). Catalysed by phosphoribosylamine---glycine ligase: X781_18170.
(3) 5'-Phosphoribosylglycinamide => 5'-Phosphoribosyl-N-formylglycinamide. 10-Formyltetrahydrofolate + 5'-Phosphoribosylglycinamide <=> Tetrahydrofolate + 5'-Phosphoribosyl-N-formylglycinamide (R04325, EC 2.1.2.2). Catalysed by phosphoribosylglycinamide formyltransferase 1: X781_17050. Alternatively: Formate + ATP + 5'-Phosphoribosylglycinamide <=> ADP + Orthophosphate + 5'-Phosphoribosyl-N-formylglycinamide (R06974, EC 6.3.1.21). Catalysed by phosphoribosylglycinamide formyltransferase 2: X781_16400.
(4) 5'-Phosphoribosyl-N-formylglycinamide => 2-(Formamido)-N1-(5'-phosphoribosyl)acetamidine. ATP + 5'-Phosphoribosyl-N-formylglycinamide + L-Glutamine + H2O <=> ADP + Orthophosphate + 2-(Formamido)-N1-(5'-phosphoribosyl)acetamidine + L-Glutamate (R04463, EC 6.3.5.3). Catalysed by phosphoribosylformylglycinamidine synthase: X781_420.
(5) 2-(Formamido)-N1-(5'-phosphoribosyl)acetamidine => Aminoimidazole ribotide. ATP + 2-(Formamido)-N1-(5'-phosphoribosyl)acetamidine <=> ADP + Orthophosphate + Aminoimidazole ribotide (R04208, EC 6.3.3.1). Catalysed by phosphoribosylformylglycinamidine cyclo-ligase: X781_6430.
(6) Aminoimidazole ribotide => 5-Carboxyamino-1-(5-phospho-D-ribosyl)imidazole. ATP + Aminoimidazole ribotide + HCO3- <=> ADP + Orthophosphate + 5-Carboxyamino-1-(5-phospho-D-ribosyl)imidazole (R07404, EC 6.3.4.18). Catalysed by 5-(carboxyamino)imidazole ribonucleotide synthase: X781_12730.
(7) 5-Carboxyamino-1-(5-phospho-D-ribosyl)imidazole <=> 1-(5-Phospho-D-ribosyl)-5-amino-4-imidazolecarboxylate (R07405, EC 5.4.99.18). Catalysed by 5-(carboxyamino)imidazole ribonucleotide mutase: X781_12710.
(8) 1-(5-Phospho-D-ribosyl)-5-amino-4-imidazolecarboxylate <=> 1-(5'-Phosphoribosyl)-5-amino-4-(N-succinocarboxamide)-imidazole. ATP + 1-(5-Phospho-D-ribosyl)-5-amino-4-imidazolecarboxylate + L-Aspartate <=> ADP + Orthophosphate + 1-(5'-Phosphoribosyl)-5-amino-4-(N-succinocarboxamide)-imidazole (R04591, EC 6.3.2.6). Catalysed by phosphoribosylaminoimidazole-succinocarboxamide synthase: X781_2990.
(9) 1-(5'-Phosphoribosyl)-5-amino-4-(N-succinocarboxamide)-imidazole <=> 1-(5'-Phosphoribosyl)-5-amino-4-imidazolecarboxamide. 1-(5'-Phosphoribosyl)-5-amino-4-(N-succinocarboxamide)-imidazole <=> Fumarate + 1-(5'-Phosphoribosyl)-5-amino-4-imidazolecarboxamide (R04559, EC 4.3.2.2). Catalysed by adenylosuccinate lyase: X781_10490.
(10) 1-(5'-Phosphoribosyl)-5-amino-4-imidazolecarboxamide => 1-(5'-Phosphoribosyl)-5-formamido-4-imidazolecarboxamide. 10-Formyltetrahydrofolate + 1-(5'-Phosphoribosyl)-5-amino-4-imidazolecarboxamide <=> Tetrahydrofolate + 1-(5'-Phosphoribosyl)-5-formamido-4-imidazolecarboxamide (R04560, EC 2.1.2.3). Catalysed by phosphoribosylaminoimidazolecarboxamide formyltransferase / IMP cyclohydrolase: X781_8580.
(11) 1-(5'-Phosphoribosyl)-5-formamido-4-imidazolecarboxamide <=> IMP. IMP + H2O <=> 1-(5'-Phosphoribosyl)-5-formamido-4-imidazolecarboxamide (R01127, EC 3.5.4.10). Catalysed by phosphoribosylaminoimidazolecarboxamide formyltransferase / IMP cyclohydrolase: X781_8580.

## Reaction sequence 2
(1) IMP => Xanthosine 5'-phosphate. IMP + NAD+ + H2O <=> Xanthosine 5'-phosphate + NADH + H+ (R01130, EC 1.1.1.205). Catalysed by IMP dehydrogenase: X781_13550.
(2) Xanthosine 5'-phosphate => GMP. ATP + Xanthosine 5'-phosphate + Ammonia <=> AMP + Diphosphate + GMP (R01230, EC 6.3.5.2). Catalysed by GMP synthase (glutamine-hydrolysing): X781_13520. Alternatively: ATP + Xanthosine 5'-phosphate + L-Glutamine + H2O <=> AMP + Diphosphate + GMP + L-Glutamate (R01231, EC 6.3.5.2). Catalysed by GMP synthase (glutamine-hydrolysing): X781_13520.
(3) GMP <=> GDP. ATP + GMP <=> ADP + GDP (R00332, EC 2.7.4.8). Catalysed by guanylate kinase: X781_17930.
(4) GDP <=> GTP. ATP + GDP <=> ADP + GTP (R00330, EC 2.7.4.6). Catalysed by nucleoside-diphosphate kinase: X781_8640.

## Reaction sequence 3
(1) IMP => N6-(1,2-Dicarboxyethyl)-AMP. GTP + IMP + L-Aspartate <=> GDP + Orthophosphate + N6-(1,2-Dicarboxyethyl)-AMP (R01135, EC 6.3.4.4). Catalysed by adenylosuccinate synthase: X781_7860.
(2) N6-(1,2-Dicarboxyethyl)-AMP => AMP. N6-(1,2-Dicarboxyethyl)-AMP <=> Fumarate + AMP (R01083, EC 4.3.2.2). Catalysed by adenylosuccinate lyase: X781_10490.
(3) AMP <=> ADP. ATP + AMP <=> 2 ADP (R00127, EC 2.7.4.3). Catalysed by adenylate kinase: X781_18250.
(4) ADP <=> ATP. ATP + NDP <=> ADP + Nucleoside triphosphate (R00331, EC 2.7.4.6). Catalysed by nucleoside-diphosphate kinase: X781_8640.

## Reaction sequence 4
(1) ADP => dADP. dADP + Thioredoxin disulfide + H2O <=> Thioredoxin + ADP (R02017, EC 1.17.4.1). Catalysed by ribonucleoside-diphosphate reductase alpha chain: X781_11870, X781_4520; ribonucleoside-diphosphate reductase beta chain: X781_11880, X781_4530.
(2) dADP <=> dATP. ATP + dADP <=> ADP + dATP (R01137, EC 2.7.4.6). Catalysed by nucleoside-diphosphate kinase: X781_8640.
(3) New starting compound: GDP => dGDP. dGDP + Thioredoxin disulfide + H2O <=> GDP + Thioredoxin (R02019, EC 1.17.4.1). Catalysed by ribonucleoside-diphosphate reductase alpha chain: X781_11870, X781_4520; ribonucleoside-diphosphate reductase beta chain: X781_11880, X781_4530.
(4) dGDP <=> dGTP. ATP + dGDP <=> ADP + dGTP (R01857, EC 2.7.4.6). Catalysed by nucleoside-diphosphate kinase: X781_8640.
(5) New starting compound: CDP => dCDP. dCDP + Thioredoxin disulfide + H2O <=> Thioredoxin + CDP (R02024, EC 1.17.4.1). Catalysed by ribonucleoside-diphosphate reductase alpha chain: X781_11870, X781_4520; ribonucleoside-diphosphate reductase beta chain: X781_11880, X781_4530.
(6) dCDP => dCTP. ATP + dCDP <=> ADP + dCTP (R02326, EC 2.7.4.6). Catalysed by nucleoside-diphosphate kinase: X781_8640.
(7) New starting compound: UDP => dUDP. dUDP + Thioredoxin disulfide + H2O <=> Thioredoxin + UDP (R02018, EC 1.17.4.1). Catalysed by ribonucleoside-diphosphate reductase alpha chain: X781_11870, X781_4520; ribonucleoside-diphosphate reductase beta chain: X781_11880, X781_4530.
(8) dUDP => dUTP. ATP + dUDP <=> ADP + dUTP (R02331, EC 2.7.4.6). Catalysed by nucleoside-diphosphate kinase: X781_8640.

## Reaction sequence 5 (genes listed for only part of it)
(1) AMP => IMP. Reaction R00181. No gene is listed for this step.
(2) IMP => Inosine. IMP + H2O <=> Inosine + Orthophosphate (R01126, EC 3.1.3.5). Catalysed by 5'/3'-nucleotidase: X781_3350; 5'-nucleotidase / UDP-sugar diphosphatase: X781_12810.
(3) From the substrate of step 1: AMP => Adenosine. AMP + H2O <=> Adenosine + Orthophosphate (R00183, EC 3.1.3.5). Catalysed by 5'/3'-nucleotidase: X781_3350; 5'-nucleotidase / UDP-sugar diphosphatase: X781_12810.
(4) Adenosine => Inosine. Adenosine + H2O <=> Inosine + Ammonia (R01560, EC 3.5.4.4). Catalysed by purine-nucleoside/S-methyl-5'-thioadenosine phosphorylase / adenosine deaminase: X781_11720.
(5) Inosine <=> Hypoxanthine. Inosine + Orthophosphate <=> Hypoxanthine + alpha-D-Ribose 1-phosphate (R01863, EC 2.4.2.1). Catalysed by purine-nucleoside phosphorylase: X781_6140; purine-nucleoside/S-methyl-5'-thioadenosine phosphorylase / adenosine deaminase: X781_11720.
(6) Hypoxanthine => Xanthine. Reaction R01768 or R01769. No gene is listed for this step.
(7) Xanthine => Urate. Reaction R02103 or R02107. No gene is listed for this step.

## Reaction sequence 6 (genes listed for only part of it)
(1) GMP => Guanosine. GMP + H2O <=> Guanosine + Orthophosphate (R01227, EC 3.1.3.5). Catalysed by 5'/3'-nucleotidase: X781_3350; 5'-nucleotidase / UDP-sugar diphosphatase: X781_12810.
(2) Guanosine <=> Guanine. Guanosine + Orthophosphate <=> Guanine + alpha-D-Ribose 1-phosphate (R02147, EC 2.4.2.1). Catalysed by purine-nucleoside phosphorylase: X781_6140; purine-nucleoside/S-methyl-5'-thioadenosine phosphorylase / adenosine deaminase: X781_11720.
(3) Guanine => Xanthine. Reaction R01676. No gene is listed for this step.
(4) Xanthine => Urate. Reaction R02103 or R02107. No gene is listed for this step.

## Further reactions
* D-Ribose 5-phosphate => 5-Phospho-alpha-D-ribose 1-diphosphate. ATP + D-Ribose 5-phosphate <=> AMP + 5-Phospho-alpha-D-ribose 1-diphosphate (R01049, EC 2.7.6.1). Catalysed by ribose-phosphate pyrophosphokinase: X781_13910.
* 1-(5'-Phosphoribosyl)-5-amino-4-imidazolecarboxamide <=> 5-Amino-4-imidazolecarboxyamide. 1-(5'-Phosphoribosyl)-5-amino-4-imidazolecarboxamide + Diphosphate <=> 5-Amino-4-imidazolecarboxyamide + 5-Phospho-alpha-D-ribose 1-diphosphate (R04378, EC 2.4.2.7). Catalysed by adenine phosphoribosyltransferase: X781_7760.
* AMP => Adenine. AMP + H2O <=> Adenine + D-Ribose 5-phosphate (R00182, EC 3.2.2.4). Catalysed by pyrimidine/purine-5'-nucleotide nucleosidase: X781_7150.
* Hypoxanthine => IMP. IMP + Diphosphate <=> Hypoxanthine + 5-Phospho-alpha-D-ribose 1-diphosphate (R01132, EC 2.4.2.8). Catalysed by hypoxanthine phosphoribosyltransferase: X781_11710.
* Adenine <=> Deoxyadenosine. Deoxyadenosine + Orthophosphate <=> Adenine + 2-Deoxy-D-ribose 1-phosphate (R02557, EC 2.4.2.1). Catalysed by purine-nucleoside phosphorylase: X781_6140.
* dAMP <=> dADP. ATP + dAMP <=> ADP + dADP (R01547, EC 2.7.4.3). Catalysed by adenylate kinase: X781_18250.
* dAMP <=> Deoxyadenosine. dAMP + H2O <=> Deoxyadenosine + Orthophosphate (R02088, EC 3.1.3.5). Catalysed by 5'/3'-nucleotidase: X781_3350; 5'-nucleotidase / UDP-sugar diphosphatase: X781_12810.
* Deoxyinosine <=> Hypoxanthine. Deoxyinosine + Orthophosphate <=> Hypoxanthine + 2-Deoxy-D-ribose 1-phosphate (R02748, EC 2.4.2.1). Catalysed by purine-nucleoside phosphorylase: X781_6140.
* AMP <=> Adenine. AMP + Diphosphate <=> Adenine + 5-Phospho-alpha-D-ribose 1-diphosphate (R00190, EC 2.4.2.7). Catalysed by adenine phosphoribosyltransferase: X781_7760.
* Inosine => Hypoxanthine. Inosine + H2O <=> Hypoxanthine + D-Ribose (R01770, EC 3.2.2.2). Catalysed by inosine/uridine nucleosidase: X781_90.
* Adenosine <=> Adenine. Adenosine + Orthophosphate <=> Adenine + alpha-D-Ribose 1-phosphate (R01561, EC 2.4.2.1). Catalysed by purine-nucleoside phosphorylase: X781_6140; purine-nucleoside/S-methyl-5'-thioadenosine phosphorylase / adenosine deaminase: X781_11720.
* Xanthine => Xanthosine 5'-phosphate. Xanthosine 5'-phosphate + Diphosphate <=> Xanthine + 5-Phospho-alpha-D-ribose 1-diphosphate (R02142, EC 2.4.2.22, 2.4.2.8). Catalysed by hypoxanthine phosphoribosyltransferase: X781_11710; xanthine phosphoribosyltransferase: X781_17940.
* Xanthosine 5'-phosphate => Xanthosine. Xanthosine 5'-phosphate + H2O <=> Xanthosine + Orthophosphate (R02719, EC 3.1.3.5). Catalysed by 5'/3'-nucleotidase: X781_3350; 5'-nucleotidase / UDP-sugar diphosphatase: X781_12810.
* Xanthosine <=> Xanthine. Xanthosine + Orthophosphate <=> Xanthine + alpha-D-Ribose 1-phosphate (R02297, EC 2.4.2.1). Catalysed by purine-nucleoside phosphorylase: X781_6140.
* P1,P4-Bis(5'-adenosyl)tetraphosphate => ADP. P1,P4-Bis(5'-adenosyl)tetraphosphate + H2O <=> 2 ADP (R00125, EC 3.6.1.41). Catalysed by bis(5'-nucleosyl)-tetraphosphatase (symmetrical): X781_11300.
* ATP => AMP. ATP + H2O <=> AMP + Diphosphate (R00087, EC 3.6.1.9). Catalysed by nucleoside triphosphate diphosphatase: X781_11930.
* ATP => 3',5'-Cyclic AMP. ATP <=> 3',5'-Cyclic AMP + Diphosphate (R00089, EC 4.6.1.1). Catalysed by adenylate cyclase, class 1: X781_5720.
* 3',5'-Cyclic AMP => AMP. 3',5'-Cyclic AMP + H2O <=> AMP (R00191, EC 3.1.4.53). Catalysed by 3',5'-cyclic-AMP phosphodiesterase: X781_21320.
* ATP => dATP. ATP + Formate <=> dATP + CO2 + H2O (R11634, EC 1.1.98.6). Catalysed by ribonucleoside-triphosphate reductase (formate): X781_4910.
* Guanine => GMP. GMP + Diphosphate <=> Guanine + 5-Phospho-alpha-D-ribose 1-diphosphate (R01229, EC 2.4.2.22, 2.4.2.8). Catalysed by hypoxanthine phosphoribosyltransferase: X781_11710; xanthine phosphoribosyltransferase: X781_17940.
* dGTP => dGMP. dGTP + H2O <=> dGMP + Diphosphate (R01855, EC 3.6.1.-). Catalysed by XTP/dITP diphosphohydrolase: X781_10730.
* dGMP <=> Deoxyguanosine. dGMP + H2O <=> Deoxyguanosine + Orthophosphate (R01968, EC 3.1.3.5). Catalysed by 5'/3'-nucleotidase: X781_3350; 5'-nucleotidase / UDP-sugar diphosphatase: X781_12810.
* dGMP <=> dGDP. ATP + dGMP <=> ADP + dGDP (R02090, EC 2.7.4.8). Catalysed by guanylate kinase: X781_17930.
* N6-Succino-2-amino-2'-deoxyadenylate => dZMP. N6-Succino-2-amino-2'-deoxyadenylate <=> dZMP + Fumarate (R12851, EC 4.3.2.2). Catalysed by adenylosuccinate lyase: X781_10490.
* dZMP => dZDP. dZMP + ATP <=> dZDP + ADP (R12852, EC 2.7.4.8). Catalysed by guanylate kinase: X781_17930.
* dZDP => dZTP. dZDP + ATP <=> dZTP + ADP (R12853, EC 2.7.4.6). Catalysed by nucleoside-diphosphate kinase: X781_8640.
* Deoxyguanosine <=> Guanine. Deoxyguanosine + Orthophosphate <=> Guanine + 2-Deoxy-D-ribose 1-phosphate (R01969, EC 2.4.2.1). Catalysed by purine-nucleoside phosphorylase: X781_6140.
* dGTP => Deoxyguanosine. dGTP + H2O <=> Deoxyguanosine + Triphosphate (R01856, EC 3.1.5.1). Catalysed by dGTPase: X781_8710.
* GTP => GMP. GTP + H2O <=> GMP + Diphosphate (R00426, EC 3.6.1.9). Catalysed by nucleoside triphosphate diphosphatase: X781_11930.
* GTP => Guanosine 3'-diphosphate 5'-triphosphate. ATP + GTP <=> AMP + Guanosine 3'-diphosphate 5'-triphosphate (R00429, EC 2.7.6.5). Catalysed by GTP pyrophosphokinase: X781_14990; GTP diphosphokinase / guanosine-3',5'-bis(diphosphate) 3'-diphosphatase: X781_20100.
* Guanosine 3'-diphosphate 5'-triphosphate <=> Guanosine 3',5'-bis(diphosphate). Guanosine 3'-diphosphate 5'-triphosphate + H2O <=> Guanosine 3',5'-bis(diphosphate) + Orthophosphate (R03409, EC 3.6.1.11, 3.6.1.40). Catalysed by exopolyphosphatase / guanosine-5'-triphosphate,3'-diphosphate pyrophosphatase: X781_11540.
* Guanosine 3',5'-bis(diphosphate) <=> GDP. Guanosine 3',5'-bis(diphosphate) + H2O <=> GDP + Diphosphate (R00336, EC 3.1.7.2). Catalysed by GTP diphosphokinase / guanosine-3',5'-bis(diphosphate) 3'-diphosphatase: X781_20100.
* GTP => 3',5'-Cyclic GMP. GTP <=> 3',5'-Cyclic GMP + Diphosphate (R00434, EC 4.6.1.1). Catalysed by adenylate cyclase, class 1: X781_5720.
* GTP => dGTP. GTP + Formate <=> dGTP + CO2 + H2O (R11633, EC 1.1.98.6). Catalysed by ribonucleoside-triphosphate reductase (formate): X781_4910.
* IDP <=> ITP. ATP + IDP <=> ADP + ITP (R00722, EC 2.7.4.6). Catalysed by nucleoside-diphosphate kinase: X781_8640.
* ITP => IMP. ITP + H2O <=> IMP + Diphosphate (R00720, EC 3.6.1.66). Catalysed by XTP/dITP diphosphohydrolase: X781_10730; nucleoside triphosphate diphosphatase: X781_11930.
* ADP-ribose => D-Ribose 5-phosphate. ADP-ribose + H2O <=> AMP + D-Ribose 5-phosphate (R01054, EC 3.6.1.13, 3.6.1.-). Catalysed by ADP-ribose diphosphatase: X781_21270; ADP compounds hydrolase: X781_3830.
* XTP => Xanthosine 5'-phosphate. XTP + H2O <=> Xanthosine 5'-phosphate + Diphosphate (R02720, EC 3.6.1.66). Catalysed by XTP/dITP diphosphohydrolase: X781_10730.
* dIDP <=> dITP. ATP + dIDP <=> ADP + dITP (R03530, EC 2.7.4.6). Catalysed by nucleoside-diphosphate kinase: X781_8640.
* dITP => 2'-Deoxyinosine 5'-phosphate. dITP + H2O <=> 2'-Deoxyinosine 5'-phosphate + Diphosphate (R03531, EC 3.6.1.66). Catalysed by XTP/dITP diphosphohydrolase: X781_10730.
* 2',3'-Cyclic AMP => 3'-AMP. 2',3'-Cyclic AMP + H2O <=> 3'-AMP (R03537, EC 3.1.4.16). Catalysed by 2',3'-cyclic-nucleotide 2'-phosphodiesterase / 3'-nucleotidase: X781_12210.
* 3'-AMP => Adenosine. 3'-AMP + H2O <=> Adenosine + Orthophosphate (R01562, EC 3.1.3.6). Catalysed by 2',3'-cyclic-nucleotide 2'-phosphodiesterase / 3'-nucleotidase: X781_12210; 5'/3'-nucleotidase: X781_3350.
* 2',3'-Cyclic GMP => Guanosine 3'-phosphate. 2',3'-Cyclic GMP + H2O <=> Guanosine 3'-phosphate (R05135, EC 3.1.4.16). Catalysed by 2',3'-cyclic-nucleotide 2'-phosphodiesterase / 3'-nucleotidase: X781_12210.
* Guanosine 3'-phosphate => Guanosine. Guanosine 3'-phosphate + H2O <=> Guanosine + Orthophosphate (R02148, EC 3.1.3.6). Catalysed by 2',3'-cyclic-nucleotide 2'-phosphodiesterase / 3'-nucleotidase: X781_12210; 5'/3'-nucleotidase: X781_3350.
* Sulfate => Adenylyl sulfate. ATP + Sulfate <=> Diphosphate + Adenylyl sulfate (R00529, EC 2.7.7.4). Catalysed by sulfate adenylyltransferase subunit 1: X781_13410; sulfate adenylyltransferase subunit 2: X781_13400.

Name of this pathway: Purine metabolism - Mannheimia sp. USDA-ARS-USMARC-1261
KEGG pathway mvr00230
Class: Metabolism > Nucleotide metabolism

## Modules complete in this genome
* De novo purine biosynthesis, PRPP + glutamine => IMP (M00048)
* Adenine ribonucleotide biosynthesis, IMP => ADP,ATP (M00049)
* Guanine ribonucleotide biosynthesis, IMP => GDP,GTP (M00050)
* Deoxyribonucleotide biosynthesis, ADP/GDP/CDP/UDP => dATP/dGTP/dCTP/dUTP (M00053)
* PRPP biosynthesis, ribose-5P => PRPP (M00005)
